Organism: Sciurus vulgaris. Proteins placed by automatic annotation (unreviewed entries).

Member: purine-nucleoside phosphorylase (EC 2.4.2.1). Genes: PNP (A0A8D2AI59)
  guanosine + phosphate = alpha-D-ribose 1-phosphate + guanine [RHEA:13233]
  inosine + phosphate = alpha-D-ribose 1-phosphate + hypoxanthine [RHEA:27646]
  2'-deoxyguanosine + phosphate = 2-deoxy-alpha-D-ribose 1-phosphate + guanine [RHEA:27738]
  2'-deoxyinosine + phosphate = 2-deoxy-alpha-D-ribose 1-phosphate + hypoxanthine [RHEA:27750]
Member: purine-nucleoside phosphorylase (EC 2.4.2.1). Genes: ENSSVLG00005014234.1 (A0A8D2JJZ2)
  a purine D-ribonucleoside + phosphate = a purine nucleobase + alpha-D-ribose 1-phosphate [RHEA:19805]

Pathway: purine nucleoside salvage (purine metabolism) in Sciurus vulgaris.
